# Vesicle trafficking > retrograde trafficking > Retromer-mediated protein recycling > BLOC-1 regulatory complex

Organism: Zea mays
Source: MapMan bin assignment (MapMan store resource 537)

Vesicle trafficking > retrograde trafficking > Retromer-mediated protein recycling > BLOC-1 regulatory complex > component BLOS1 (2):
LOC100280303, Zm00001d036838

Vesicle trafficking > retrograde trafficking > Retromer-mediated protein recycling > BLOC-1 regulatory complex > component BLOS2 (1):
- LOC100281969 (phytoene dehydrogenase-like)

Identifier: 22.2.4.3
Parent bin: Vesicle trafficking > retrograde trafficking > Retromer-mediated protein recycling
Child terms with annotated genes: Vesicle trafficking > retrograde trafficking > Retromer-mediated protein recycling > BLOC-1 regulatory complex > component BLOS1 (2); Vesicle trafficking > retrograde trafficking > Retromer-mediated protein recycling > BLOC-1 regulatory complex > component BLOS2 (1)
